A KEGG organism pathway
Organism: Pogonomyrmex barbatus (red harvester ant) (Eukaryotes > Animals > Insects > Hymenoptera)
Genes are placed on KEGG's reference pathway by orthology. The organism may not use every step.

[Reactions]
* GM1 => GM2. GM1 + H2O <=> GM2 + D-Galactose (R06010, EC 3.2.1.23). Catalysed by beta-galactosidase: 105424837.
* GM2 => GM3. GM2 + H2O <=> GM3 + N-Acetyl-D-galactosamine (R06004, EC 3.2.1.52). Catalysed by hexosaminidase: Hexo1 (105425938), 105429791.

[Other genes on the map]
* 105430211: acetyl-coenzyme [K03372; EC 2.3.1.-]

The pathway described above: Glycosphingolipid biosynthesis - ganglio series - Pogonomyrmex barbatus (red harvester ant)
KEGG pathway pbar00604
Class: Metabolism > Glycan biosynthesis and metabolism
